A KEGG organism pathway
Organism: Vibrio furnissii (Prokaryotes > Bacteria > other Gammaproteobacteria > Vibrio)
Derived from the reference map by orthology, which does not show that the pathway is active here.

Genes
- vfu_B00012: arginase/agmatinase/formimionoglutamate hydrolase [K01476; EC 3.5.3.1]
- vfu_B01502: Arginase/agmatinase/formiminoglutamase [K01476; EC 3.5.3.1]
- vfu_A02026: Diaminopimelate decarboxylase [K01581; EC 4.1.1.17]
- vfu_A02950: ubiquinol--cytochrome c reductase, iron-sulfur subunit [K00411; EC 7.1.1.8]

Name of this pathway: Efferocytosis - Vibrio furnissii
KEGG pathway vfu04148
Class: Cellular Processes > Transport and catabolism
